Vancomycin resistance - Leptotrichia trevisanii
KEGG pathway lte01502
Organism: Leptotrichia trevisanii (Prokaryotes > Bacteria > Fusobacteriota > Leptotrichia)
Genes are placed on KEGG's reference pathway by orthology. The organism may not use every step.
Only part of this genome's gene assignments is listed here.
Class: Human Diseases > Drug resistance: antimicrobial

Genes
  JMUB4039_2330: phospho-N-acetylmuramoyl-pentapeptide-transferase [K01000; EC 2.7.8.13]
  JMUB4039_1814: alanine racemase [K01775; EC 5.1.1.1]
  JMUB4039_1939: alanine racemase [K01775; EC 5.1.1.1]
  ddl (JMUB4039_0630): D-alanine--D-alanine ligase [K01921; EC 6.3.2.4]
  JMUB4039_2331: UDP-N-acetylmuramoylalanyl-D-glutamyl-2,6-diaminopimelate--D-alanyl-D-alanyl ligase [K01929; EC 6.3.2.10]
  JMUB4039_2327: undecaprenyldiphospho-muramoylpentapeptide beta-N -acetylglucosaminyltransferase [K02563; EC 2.4.1.227]
